# Carbon fixation pathways in prokaryotes - Lautropia mirabilis
KEGG pathway lmir00720
Organism: Lautropia mirabilis (Prokaryotes > Bacteria > Betaproteobacteria > Lautropia)
The steps and any description are KEGG's general ones. This genome's genes are matched to them by orthology.
Only part of this genome's gene assignments is listed here.
Class: Metabolism > Energy metabolism

[Phosphate acetyltransferase-acetate kinase pathway, acetyl-CoA => acetate (module M00579, complete in this genome)]
Step 1: Acetyl-CoA <=> Acetyl phosphate. Acetyl-CoA + Orthophosphate <=> CoA + Acetyl phosphate (R00230, EC 2.3.1.8). Catalysed by phosphate acetyltransferase: pta (NCTC12852_01190).
Step 2: Acetyl phosphate <=> Acetate. ATP + Acetate <=> ADP + Acetyl phosphate (R00315, EC 2.7.2.1). Catalysed by acetate kinase: tdcD (NCTC12852_02305).

[Reductive citrate cycle (Arnon-Buchanan cycle) (module M00173, partly present)]
Step 1: Acetyl-CoA => Pyruvate. Reaction R01196 or R10866.
Step 2: Pyruvate => Phosphoenolpyruvate. ATP + Pyruvate + H2O <=> AMP + Phosphoenolpyruvate + Orthophosphate (R00199, EC 2.7.9.2). Catalysed by pyruvate, water dikinase: ppsA (NCTC12852_01671).
Step 3: Phosphoenolpyruvate => Oxaloacetate. Reaction R00345.
Alternative to steps 2-3: Pyruvate => Oxaloacetate. ATP + Pyruvate + HCO3- <=> ADP + Orthophosphate + Oxaloacetate (R00344, EC 6.4.1.1). Catalysed by pyruvate carboxylase: cfiB (NCTC12852_01160).
Step 4: Oxaloacetate => (S)-Malate. (S)-Malate + NAD+ <=> Oxaloacetate + NADH + H+ (R00342, EC 1.1.1.37). Catalysed by malate dehydrogenase: mdh (NCTC12852_01808).
Step 5: (S)-Malate <=> Fumarate. (S)-Malate <=> Fumarate + H2O (R01082, EC 4.2.1.2). Catalysed by fumarate hydratase, class II: fumC (NCTC12852_01116).
Step 6: Fumarate <=> Succinate. Quinone + Succinate <=> Hydroquinone + Fumarate (R02164, EC 1.3.5.1). Catalysed by succinate dehydrogenase flavoprotein subunit: sdhA (NCTC12852_01811); succinate dehydrogenase iron-sulfur subunit: sdhB (NCTC12852_01812); succinate dehydrogenase cytochrome b subunit: sdhC (NCTC12852_01809); succinate dehydrogenase membrane anchor subunit: sdhD (NCTC12852_01810); succinate dehydrogenase flavoprotein subunit: frdA (NCTC12852_01611); succinate dehydrogenase iron-sulfur subunit: frdB (NCTC12852_01610); succinate dehydrogenase subunit C: frdC (NCTC12852_01609); succinate dehydrogenase subunit D: frdD (NCTC12852_01608).
Step 7: Succinate => Succinyl-CoA. ATP + Succinate + CoA <=> ADP + Orthophosphate + Succinyl-CoA (R00405, EC 6.2.1.5). Catalysed by succinyl-CoA synthetase alpha subunit: sucD (NCTC12852_02565); succinyl-CoA synthetase beta subunit: sucC (NCTC12852_02566).
Step 8: Succinyl-CoA => 2-Oxoglutarate. Reaction R01197.
Step 9: 2-Oxoglutarate => Isocitrate. Isocitrate + NADP+ <=> 2-Oxoglutarate + CO2 + NADPH + H+ (R00267, EC 1.1.1.42). Catalysed by isocitrate dehydrogenase: icd (NCTC12852_01403).
Step 10: Isocitrate => cis-Aconitate. Isocitrate <=> cis-Aconitate + H2O (R01900, EC 4.2.1.3). Catalysed by aconitate hydratase: acn (NCTC12852_01804); aconitate hydratase 2 / 2-methylisocitrate dehydratase: acnB (NCTC12852_00387).
Step 11: cis-Aconitate => Citrate. Citrate <=> cis-Aconitate + H2O (R01325, EC 4.2.1.3). Catalysed by aconitate hydratase: acn; aconitate hydratase 2 / 2-methylisocitrate dehydratase: acnB.
Step 12: Citrate => (3S)-Citryl-CoA. Reaction R01322.
Step 13: (3S)-Citryl-CoA => Oxaloacetate + Acetyl-CoA. Reaction R00354.

[Further reactions]
Acetyl-CoA => Malonyl-CoA. ATP + Acetyl-CoA + HCO3- <=> ADP + Orthophosphate + Malonyl-CoA (R00742, EC 6.4.1.2). Catalysed by acetyl-CoA carboxylase, biotin carboxylase subunit: accC_1 (NCTC12852_00931); acetyl-CoA carboxylase carboxyl transferase subunit alpha: accA (NCTC12852_02053); acetyl-CoA carboxylase carboxyl transferase subunit beta: accD (NCTC12852_01517); acetyl-CoA carboxylase biotin carboxyl carrier protein: accB (NCTC12852_00932).
Acetoacetyl-CoA => Acetyl-CoA. 2 Acetyl-CoA <=> CoA + Acetoacetyl-CoA (R00238, EC 2.3.1.9). Catalysed by acetyl-CoA C-acetyltransferase: thlA (NCTC12852_00396), NCTC12852_01561.
Formate + Tetrahydrofolate => 10-Formyltetrahydrofolate. Tetrahydrofolate + Formate + ATP <=> ADP + Orthophosphate + 10-Formyltetrahydrofolate (R00943, EC 6.3.4.3). Catalysed by formate--tetrahydrofolate ligase: fhs (NCTC12852_02049).
10-Formyltetrahydrofolate => 5,10-Methenyltetrahydrofolate. 5,10-Methenyltetrahydrofolate + H2O <=> 10-Formyltetrahydrofolate + H+ (R01655, EC 3.5.4.9). Catalysed by methylenetetrahydrofolate dehydrogenase (NADP+) / methenyltetrahydrofolate cyclohydrolase: folD (NCTC12852_02006).
5,10-Methenyltetrahydrofolate => 5,10-Methylenetetrahydrofolate. 5,10-Methylenetetrahydrofolate + NADP+ <=> 5,10-Methenyltetrahydrofolate + NADPH (R01220, EC 1.5.1.5). Catalysed by methylenetetrahydrofolate dehydrogenase (NADP+) / methenyltetrahydrofolate cyclohydrolase: folD.
5,10-Methylenetetrahydrofolate => 5-Methyltetrahydrofolate. 5-Methyltetrahydrofolate + NAD+ <=> 5,10-Methylenetetrahydrofolate + NADH + H+ (R07168, EC 1.5.1.54). Catalysed by methylenetetrahydrofolate reductase (NADH): metF (NCTC12852_00331).

[Modules complete in this genome]
Phosphate acetyltransferase-acetate kinase pathway, acetyl-CoA => acetate (M00579)
